L-methionine biosynthesis via salvage pathway in Iodobacter ciconiae

Class: Amino-acid biosynthesis. Proteins placed by automatic annotation (unreviewed entries).

Sub-pathway: S-methyl-5-thio-alpha-D-ribose 1-phosphate from S-methyl-5'-thioadenosine (hydrolase route)
Step 1 of 2: adenosylhomocysteine nucleosidase (EC 3.2.2.9); methylthioadenosine nucleosidase (EC 3.2.2.16). Genes: mtnN (EJO50_07210, A0A3S8ZS14)
  S-methyl-5'-thioadenosine + H2O = 5-(methylsulfanyl)-D-ribose + adenine [RHEA:13617]
  S-adenosyl-L-homocysteine + H2O = S-(5-deoxy-D-ribos-5-yl)-L-homocysteine + adenine [RHEA:17805]
  5'-deoxyadenosine + H2O = 5-deoxy-D-ribose + adenine [RHEA:29859]
